UDP-N-acetyl-alpha-D-glucosamine biosynthesis in Caldicellulosiruptor acetigenus I77R1B

Class: Nucleotide-sugar biosynthesis. Proteins placed by automatic annotation (unreviewed entries).

Sub-pathway: UDP-N-acetyl-alpha-D-glucosamine from N-acetyl-alpha-D-glucosamine 1-phosphate
Step 1 of 1: UDP-N-acetylglucosamine diphosphorylase (EC 2.7.7.23); glucosamine-1-phosphate N-acetyltransferase (EC 2.3.1.157). Genes: glmU (Calkr_0593, E4S9Z7)
  N-acetyl-alpha-D-glucosamine 1-phosphate + UTP + H(+) = UDP-N-acetyl-alpha-D-glucosamine + diphosphate [RHEA:13509]
  alpha-D-glucosamine 1-phosphate + acetyl-CoA = N-acetyl-alpha-D-glucosamine 1-phosphate + CoA + H(+) [RHEA:13725]
